Organism: Davidia involucrata
Source: MapMan bin assignment (PLAZA 5.0)

Genes assigned to this bin (2):
- Dinv37500
- Dinv38813

MapMan bin: Protein biosynthesis > organelle machinery > plastidial ribosome > small ribosomal subunit proteome > component psRPS6
Identifier: 17.7.2.2.6
Parent bin: Protein biosynthesis > organelle machinery > plastidial ribosome > small ribosomal subunit proteome
